GMP biosynthesis in Flavobacterium petrolei

Class: Purine metabolism. Proteins placed by automatic annotation (unreviewed entries).

Sub-pathway: GMP from XMP (L-Gln route)
Step 1 of 1: GMP synthase (glutamine-hydrolyzing) (EC 6.3.5.2). Genes: guaA (DR871_013420, A0A482TE40)
  XMP + L-glutamine + ATP + H2O = GMP + L-glutamate + AMP + diphosphate + 2 H(+) [RHEA:11680]
